Urea degradation in Sphaerotilus hippei

Class: Nitrogen metabolism. Proteins placed by automatic annotation (unreviewed entries).

Sub-pathway: CO(2) and NH(3) from urea (urease route)
Step 1 of 1: urease (EC 3.5.1.5). Genes: ureC (C7444_12245, A0A318GV87), ureB (C7444_12244, A0A318GVM6), ureA (C7444_12242, A0A318GZA8)
  urea + 2 H2O + H(+) = hydrogencarbonate + 2 NH4(+) [RHEA:20557]
